EMBL GEMs Thalassobacter stenotrophicus CECT 5294: genome-scale metabolic model of Thalassobacter stenotrophicus CECT 5294
Built automatically with CarveMe from the RefSeq genome (Machado et al. 2018, PMID 30192979).

The model has 1527 reactions, 1107 metabolites and 734 genes. Metabolites by compartment: cytosol 798, periplasm 171, extracellular space 138.
The model file names no subsystems; reactions are grouped by the subsystem or pathway that their identifiers have in BiGG, VMH, KEGG or MetaCyc, so a group may be only a fragment of its pathway.

Subsystems (reactions, genes):
- Exchange and demand reactions: 139, 0
- Glycerophospholipid metabolism: 121, 15
- Cofactor and Prosthetic Group Biosynthesis: 117, 98
- Cell Envelope Biosynthesis: 111, 42
- Transport, Inner Membrane: 105, 50
- Nucleotide Salvage Pathway: 94, 50
- Alternate Carbon Metabolism: 83, 73
- Transport, Outer Membrane Porin: 64, 1
- Transport: 55, 46
- Membrane Lipid Metabolism: 54, 37
- Arginine and proline metabolism: 32, 29
- Inorganic Ion Transport and Metabolism: 29, 25
- PHAs Metabolism: 24, 3
- Purine and Pyrimidine Biosynthesis: 20, 18
- Valine, leucine, and isoleucine metabolism: 19, 23
- Tyrosine, Tryptophan, and Phenylalanine Metabolism: 19, 24
- Reactions with no subsystem: 18, 14
- Glycolysis / Gluconeogenesis: 17, 17
- Lysine metabolism: 16, 8
- Transport, Outer Membrane: 16, 5
- Transport, extracellular: 16, 12
- Oxidative Phosphorylation: 15, 23
- Lipopolysaccharide Biosynthesis / Recycling: 15, 11
- Methionine Metabolism: 14, 12
- Murein Recycling: 13, 16
- Threonine and Lysine Metabolism: 13, 16
- Pyruvate metabolism: 12, 11
- Histidine metabolism: 12, 15
- Pentose phosphate pathway: 12, 12
- Folate Metabolism: 12, 11
- Murein Biosynthesis: 11, 10
- Cysteine Metabolism: 10, 17
- Carbohydrates and related molecules: 10, 6
- Citric Acid Cycle: 9, 10
- Nitrogen metabolism: 8, 8
- Nucleotides and nucleic acids: 7, 6
- Vitamins and Cofactor Biosynthesis: 7, 5
- Amino acids and related molecules: 7, 7
- Glycine and Serine Metabolism: 7, 7
- Lipids: 6, 4
- Aromatic Compounds Degradation, B Ketoadipate pathway: 5, 2
- Methylglyoxal Metabolism: 5, 4
- Polyprenyl Metabolism: 5, 2
- Valine, leucine and isoleucine degradation: 5, 2
- Central Metabolism: 5, 7
- Anaplerotic Reactions: 5, 7
- NAD Metabolism: 5, 4
- 4 hydroxyphenylacetate catabolism: 4, 3
- Nucleotides: 4, 3
- Alanine and Aspartate Metabolism: 4, 8
- Glutamate metabolism: 4, 7
- Pyrimidine metabolism: 4, 3
- Fatty Acid Degradation: 3, 4
- Propanoate metabolism: 3, 2
- Butanoate metabolism: 3, 4
- Lysine biosynthesis: 3, 2
- TCA cycle: 3, 4
- Other Amino Acid Metabolism: 3, 5
- Folate biosynthesis: 3, 1
- Fatty acid activation: 3, 3
- Fructose and mannose metabolism: 3, 4
- Glyoxylate and dicarboxylate metabolism: 3, 6
- Glycine, serine, alanine, and threonine metabolism: 3, 3
- Fatty acid synthesis: 3, 2
- Tyrosine metabolism: 2, 2
- Nucleotide Metabolism: 2, 2
- Amino Acid Metabolism: 2, 3
- Glycerolipid metabolism: 2, 3
- 1 2 Propanediol Catabolism: 2, 2
- Redox Metabolism: 2, 3
- Sulfur metabolism: 2, 1
- Glycine, serine and threonine metabolism: 2, 2
- Alternate Carbon and Nitrogen source, Amines and Polyamines Metabolism: 2, 2
- Glycerolipid Synthesis: 2, 1
- Putative Transporters: 2, 0
- Riboflavin metabolism: 2, 3
- Glyoxylate Metabolism: 2, 2
- Glutathione metabolism: 2, 3
- Biomass and maintenance functions: 2, 3
- Respiration: 2, 2
- Benzoate degradation: 1, 2
- Thiamine metabolism: 1, 0
- Coenzymes and prosthetic groups: 1, 0
- Purine metabolism (De novo): 1, 2
- IMP Biosynthesis: 1, 2
- Stickland Reaction: 1, 1
- Methane metabolism: 1, 2
- Wood Ljungadhl Pathway: 1, 1
- Phosphate and sulfur: 1, 0
- Membrane bioenergetics: 1, 0
- Photosynthesis: 1, 0
- One carbon pool by folate: 1, 2
- Membrane Metabolism: 1, 0
- Calvin cycle/Pentose phosphate pathway: 1, 1
- Purine metabolism: 1, 1
- Terpenoid backbone biosynthesis: 1, 2
- Fatty acid elongation: 1, 2
- Channel-type facilitator: 1, 6
- Starch and sucrose metabolism: 1, 1
- Inositol phosphate metabolism: 1, 1
- Inositol Metabolism: 1, 1
- Energy Metabolism: 1, 1
- Other: 1, 0
- Vitamin B6 metabolism: 1, 1
- Pyridoxine Metabolism: 1, 1
- Raffinose Metabolism: 1, 1
- Secondary transporters: 1, 1
- Cofactor Metabolism: 1, 0
- Glycogen and sucrose metabolism: 1, 0
- Alanine, aspartate and glutamate metabolism: 1, 2
- Oxidoreduction of electron transfer metabolites: 1, 1
- SUCC transport: 1, 1
- Cofactor and Prosthetic Group Metabolism: 1, 3
- Tryptophan metabolism: 1, 3
- UREA CYCLE: 1, 7

Biomass reaction Biomass reaction: 0.000215957 10-Formyltetrahydrofolate + 0.497466 L-Alanine + 0.000215957 S-Adenosyl-L-methionine + 0.286451 L-Arginine + 0.233442 L-Asparagine + 0.233442 L-Aspartate + 52.4155 ATP + 0.00504062 Calcium + 0.00504062 Chloride + 0.000557809 Coenzyme A + 9.68419e-05 Co2+ + 0.129292 CTP + 0.000686609 Cu2+ + 0.0886878 L-Cysteine + 0.0253397 DATP + 0.0261638 DCTP + 0.0261638 DGTP + 0.0253397 DTTP + 0.000215957 Flavin adenine dinucleotide oxidized + 0.00650293 Fe2+ + 0.00756142 Fe3+ + 0.254849 L-Glutamine + 0.254849 L-Glutamate + 0.59329 Glycine + 0.208303 GTP + 47.0666 H2O + 0.0917461 L-Histidine + 0.281354 L-Isoleucine + 0.189029 Potassium + 0.436303 L-Leucine + 0.332324 L-Lysine + 0.148832 L-Methionine + 0.00840103 Magnesium + 0.000215957 5,10-Methylenetetrahydrofolate + 0.000669178 Mn2+ + 9.68419e-05 Menaquinol 8 + 0.00177318 Nicotinamide adenine dinucleotide + 0.000432883 Nicotinamide adenine dinucleotide phosphate + 0.179414 L-Phenylalanine + 0.214074 L-Proline + 0.000215957 Pyridoxal 5'-phosphate + 0.000215957 Riboflavin + 0.208977 L-Serine + 0.004201 Sulfate + 0.000215957 5,6,7,8-Tetrahydrofolate + 0.000215957 Thiamine diphosphate + 0.245675 L-Threonine + 0.0550478 L-Tryptophan + 0.133541 L-Tyrosine + 0.0968419 Undecaprenyl-diphospho-N-acetylmuramoyl-(N-acetylglucosamine)-L-ala-D-glu-meso-2,6-diaminopimeloyl-D-ala-D-ala + 0.139553 UTP + 0.409798 L-Valine + 0.000330231 Zinc => 52.2462 ADP + 52.2462 H+ + 52.242 Phosphate + 0.749462 Diphosphate